Organism: Bombilactobacillus bombi. Proteins placed by automatic annotation (unreviewed entries).

Other members. Genes: DS831_02060 (A0A3R6V058)

Pathway: sucrose metabolism (glycan biosynthesis) in Bombilactobacillus bombi.
